Cytoskeleton in muscle cells - Armigeres subalbatus
KEGG pathway asua04820
Organism: Armigeres subalbatus (Eukaryotes > Animals > Insects > Diptera)
Projected from a reference pathway through KEGG orthologs, so not all of it need apply to this organism.
Class: Cellular Processes > Cell motility

[Genes]
  134226504: collagen alpha-1(III) chain-like isoform X1 [K19720]
  134212091: collagen alpha-1(XI) chain-like [K19721]
  134214715: collagen alpha-1(IX) chain-like isoform X1 [K08131]
  134207589: cartilage oligomeric matrix protein-like [K04659]
  Tsp (134211799): cartilage oligomeric matrix protein isoform X1 [K04659]
  134217628: fibrillin-1-like isoform X1 [K06825]
  vkg (134213088): collagen alpha-1(IV) chain [K06237]
  Col4a1 (134213090): collagen alpha-1(IV) chain [K06237]
  134226971: fibulin-1 isoform X1 [K17307]
  134213400: nidogen [K06826]
  Sdc (134218274): syndecan isoform X1 [K16336]
  wb (134212149): laminin subunit alpha lam-3 isoform X1 [K05637]
  mew (134205469): integrin alpha-PS1 isoform X1 [K06583]
  134202473: integrin beta-PS-like isoform X1 [K05719]
  134203745: integrin beta-PS-like [K05719]
  134206262: integrin beta-PS-like isoform X1 [K05719]
  rhea (134218558): talin-2 isoform X1 [K06271]
  Vinc (134208785): vinculin [K05700]
  134207960: actin-5C [K05692]
  134209898: actin, muscle [K05692]
  134220679: actin-87E [K05692]
  134220688: actin, cytoplasmic-like [K05692]
  134221264: actin-1 [K05692]
  134221277: actin, indirect flight muscle-like [K05692]
  134221280: actin-1-like [K05692]
  134221281: actin, indirect flight muscle-like [K05692]
  134225740: actin, muscle-type A2-like [K05692]
  Dg (134211398): uncharacterized protein LOC134211398 isoform X1 [K06265]
  Scgalpha (134218081): epsilon-sarcoglycan isoform X1 [K27061]
  134219217: uncharacterized protein LOC134219217 [K12566]
  134228032: uncharacterized protein LOC134228032 [K12566]
  134209263: zeta-sarcoglycan [K12563]
  Syn1 (134226360): beta-1-syntrophin [K24064]
  Atpalpha (134226083): sodium/potassium-transporting ATPase subunit alpha isoform X1 [K01539; EC 7.2.2.13]
  134212163: sodium/potassium-transporting ATPase subunit beta-1-like [K01540]
  134212164: sodium/potassium-transporting ATPase subunit beta-2-like isoform X1 [K01540]
  nrv3 (134212501): sodium/potassium-transporting ATPase subunit beta-2 [K01540]
  134216259: sodium/potassium-transporting ATPase subunit beta-1-like [K01540]
  alpha-Spec (134211410): spectrin alpha chain isoform X1 [K06114]
  beta-Spec (134219979): spectrin beta chain isoform X1 [K06115]
  kst (134225165): spectrin beta chain, non-erythrocytic 1 isoform X1 [K06115]
  134222891: muscle LIM protein Mlp84B-like [K09377]
  134226535: LOW QUALITY PROTEIN: muscle LIM protein Mlp84B-like [K09377]
  134202905: myosin heavy chain, muscle isoform X1 [K17751]
  134212400: myosin heavy chain, muscle-like isoform X1 [K17751]
  134213136: myosin heavy chain, muscle-like [K17751]
  zip (134218525): myosin heavy chain, non-muscle isoform X1 [K10352]
  TpnT (134205160): troponin T, skeletal muscle isoform X1 [K12046]
  wupA (134207178): troponin I isoform X1 [K12044]
  Tm2 (134220919): tropomyosin-1 [K10373]
  134203793: titin-like [K12567; EC 2.7.11.1]
  MnM (134208758): uncharacterized protein C6orf132 homolog isoform X1 [K12567; EC 2.7.11.1]
  zormin (134208759): titin isoform X1 [K12567; EC 2.7.11.1]
  cpa (134210737): F-actin-capping protein subunit alpha [K10364]
  134204174: F-actin-capping protein subunit beta isoform X1 [K10365]
  134217787: LOW QUALITY PROTEIN: F-actin-capping protein subunit beta-like [K10365]
  Zasp52 (134210840): PDZ and LIM domain protein Zasp isoform X1 [K19867]
  134228297: LIM domain-binding protein 3-like isoform X5 [K19867]
  tmod (134205546): tropomodulin-1 isoform X1 [K10370]
  Frl (134225255): formin-like protein isoform X1 [K23957]
  form3 (134226445): FH2 domain-containing protein 1 isoform X1 [K23958]
  DAAM (134221190): disheveled-associated activator of morphogenesis 1 isoform X1 [K04512]
  capu (134212059): protein cappuccino isoform X1 [K02184]
  Eno (134212451): enolase [K01689; EC 4.2.1.11]
  134213104: ankyrin-3-like isoform X1 [K09255]
  134224008: microtubule-associated protein futsch-like isoform X1 [K09255]
  134207650: AMP deaminase 2 isoform X1 [K01490; EC 3.5.4.6]
  Tmem43 (134214022): transmembrane protein 43 homolog [K27488]
  134214582: LOW QUALITY PROTEIN: lamin-B receptor-like [K19532; EC 1.3.1.70]
  134223404: lamin-B receptor-like [K19532; EC 1.3.1.70]
  134212965: lamin Dm0-like [K07611]
  134226872: lamin Dm0-like [K07611]
